[NiFe] hydrogenase maturation in Planktothrix agardhii NIVA-CYA 126/8

Class: Protein modification. Proteins placed by automatic annotation (unreviewed entries).

Member. Genes: hypF (A19Y_3207, A0A073CVH8)
  C-terminal L-cysteinyl-[HypE protein] + carbamoyl phosphate + ATP + H2O = C-terminal S-carboxamide-L-cysteinyl-[HypE protein] + AMP + phosphate + diphosphate + H(+) [RHEA:55636]
